Organism: Carica papaya
Source: MapMan bin assignment (PLAZA 5.0)

Genes assigned to this bin (2):
- Cpa.g.sc157.47
- Cpa.g.sc49.118

MapMan bin: Amino acid metabolism > biosynthesis > serine family > glycine > serine hydroxymethyltransferase (SHM)
Identifier: 4.1.4.3.1
Parent bin: Amino acid metabolism > biosynthesis > serine family > glycine
